One subsystem of EMBL GEMs Phaeobacter gallaeciensis DSM 26640, a genome-scale metabolic model of Phaeobacter gallaeciensis DSM 26640: 12 reactions and 11 genes.
The model file names no subsystems; reactions are grouped by the subsystem or pathway that their identifiers have in BiGG, VMH, KEGG or MetaCyc, so a group may be only a fragment of its pathway.

reaction | equation | compartment | EC | gene rule | PMID
Sedoheptulose 1,7-bisphosphate D-glyceraldehyde-3-phosphate-lyase | Sedoheptulose 1,7-bisphosphate <=> Dihydroxyacetone phosphate + D-Erythrose 4-phosphate | cytosol | 4.1.2.13 | GAL_RS04890 | -
Transaldolase | Glyceraldehyde 3-phosphate + Sedoheptulose 7-phosphate <=> D-Erythrose 4-phosphate + D-Fructose 6-phosphate | cytosol | 2.2.1.2 | fsa | -
Transketolase | D-Erythrose 4-phosphate + D-Xylulose 5-phosphate <=> D-Fructose 6-phosphate + Glyceraldehyde 3-phosphate | cytosol | 2.2.1.1 | tkt | -
Transketolase | Alpha-D-Ribose 5-phosphate + D-Xylulose 5-phosphate <=> Glyceraldehyde 3-phosphate + Sedoheptulose 7-phosphate | cytosol | 2.2.1.1 | tkt | -
Glucose 6-phosphate dehydrogenase | D-Glucose 6-phosphate + NADP+ <=> 6-phospho-D-glucono-1,5-lactone + H+ + NADPH | cytosol | 1.1.1.49 | zwf or zwf | -
6-phosphogluconolactonase | 6-phospho-D-glucono-1,5-lactone + H2O => 6-Phospho-D-gluconate + H+ | cytosol | 3.1.1.31 | pgl | -
6-phosphogluconate dehydratase | 6-Phospho-D-gluconate => 2-Dehydro-3-deoxy-D-gluconate 6-phosphate + H2O | cytosol | 4.2.1.12 | edd | -
2-dehydro-3-deoxy-phosphogluconate aldolase | 2-Dehydro-3-deoxy-D-gluconate 6-phosphate => Glyceraldehyde 3-phosphate + Pyruvate | cytosol | 4.1.2.55 | eda | -
Glucose 6 phosphate isomerase | D-Glucose 6-phosphate <=> Beta D glucose 6 phosphate | cytosol | 5.3.1.9 | pgi | -
Beta-D-Glucose-6-phosphate NADP+ 1-oxoreductase | NADP+ + Beta D glucose 6 phosphate => 6-phospho-D-glucono-1,5-lactone + H+ + NADPH | cytosol | 1.1.1.49 | zwf | -
Ribose-5-phosphate isomerase | Alpha-D-Ribose 5-phosphate <=> D-Ribulose 5-phosphate | cytosol | 5.3.1.6 | rpiA or rpiB | -
Ribulose 5-phosphate 3-epimerase | D-Ribulose 5-phosphate <=> D-Xylulose 5-phosphate | cytosol | 5.1.3.1 | rpe | -

Subsystem: Pentose phosphate pathway